Hexose metabolism in Rhizobium lentis

Class: Carbohydrate metabolism. Proteins placed by automatic annotation (unreviewed entries).

Member: aldose 1-epimerase (EC 5.1.3.3). Genes: GGI59_003606 (A0A7W8UR29)
  alpha-D-glucose = beta-D-glucose [RHEA:10264]
